Pantothenate/CoA biosynthesis in Pseudanabaena PCC 7367

Genome GCF_000317065.1 (Cyanobacteriota); 7 of 13 orthologous groups present.

- PanB, Ketopantoate hydroxymethyltransferase (COG0413; EC 2.1.2.11): PSE7367_RS12350 (WP_015165686.1, 259 aa)
- PanE, Ketopantoate reductase (COG1893; EC 1.1.1.169): PSE7367_RS00680 (WP_015163429.1, 317 aa)
- PanD, Aspartate 1-decarboxylase (COG0853; EC 4.1.1.11): PSE7367_RS07170 (WP_083883796.1, 163 aa)
- PanC, Pantothenate synthetase (pantoate--beta-alanine ligase, AMP-forming) (COG0414; EC 6.3.2.1): PSE7367_RS16505 (WP_015166483.1, 567 aa)
- CoaBC, Phosphopantothenoylcysteine synthetase (COG0452; EC 4.1.1.36;EC 6.3.2.5): PSE7367_RS07225 (WP_015164713.1, 406 aa)
- CoaD, Phosphopantetheine adenylyltransferase (COG0669; EC 2.7.7.3): PSE7367_RS10485 (WP_041699500.1, 160 aa)
- CoaE, Dephospho-CoA kinase (COG0237; EC 2.7.1.24): PSE7367_RS12840 (WP_015165789.1, 206 aa)
Not found in this genome: GadA (COG0076), aPPS (COG1701), CoaA (COG1072), PanK (COG5146), PoK (COG1829), CAB4 (COG1019)
